EMBL GEMs Borrelia coriaceae Co53: Nucleotide Salvage Pathway
Organism: Borrelia coriaceae Co53
54 reactions and 18 genes.
The model file names no subsystems; reactions are grouped by the subsystem or pathway that their identifiers have in BiGG, VMH, KEGG or MetaCyc, so a group may be only a fragment of its pathway.

1. Adenylate kinase (ADK1), EC 2.7.4.3
   AMP + ATP <=> 2 ADP  (cytosol)
   Genes: WP_025408053.1

2. Adentylate kinase (GTP) (ADK3), EC 2.7.4.4
   AMP + GTP <=> ADP + GDP  (cytosol)
   Genes: WP_025408053.1

3. Adenylate cyclase (ADNCYC), EC 4.6.1.1
   ATP => CAMP + Diphosphate  (cytosol)
   Genes: WP_025408299.1

4. 3',5'-cyclic-nucleotide phosphodiesterase (PDE1), EC 3.1.4.53
   CAMP + H2O => AMP + H+  (cytosol)
   Genes: WP_025408009.1

5. Adenosine kinase (ADNK1), EC 2.7.1.74
   Adenosine + ATP => ADP + AMP + H+  (cytosol)
   Genes: WP_025408053.1

6. ATP amine hydrolysis (spontaneous) (ATPHs), EC 3.5.4.18
   ATP + H+ + H2O => ITP + Ammonium  (cytosol)
   Genes: none (spontaneous)

7. Adentylate kinase (ITP) (ADK4)
   AMP + ITP <=> ADP + IDP  (cytosol)
   Genes: WP_025408053.1

8. Nucleoside-triphosphatase (ITP) (NTP10), EC 3.6.1.5
   H2O + ITP => H+ + IDP + Phosphate  (cytosol)
   Genes: WP_025407782.1

9. Nucleoside triphosphate pyrophosphorylase (itp) (NTPP9), EC 3.6.1.8
   H2O + ITP => H+ + IMP + Diphosphate  (cytosol)
   Genes: WP_025407910.1

10. Cytidine deaminase (CYTD), EC 3.5.4.5
   Cytidine + H+ + H2O => Ammonium + Uridine  (cytosol)
   Genes: WP_025408215.1 or WP_041178914.1

11. Uridine kinase  ATPUridine (URIK1), EC 2.7.1.48
   ATP + Uridine => ADP + H+ + UMP  (cytosol)
   Genes: WP_025407707.1

12. UMP kinase (UMPK), EC 2.7.4.4
   ATP + UMP <=> ADP + UDP  (cytosol)
   Genes: WP_025407812.1 or WP_025408182.1 or WP_025408384.1

13. Uridine kinase (GTP:Uridine) (URIK2), EC 2.7.1.48
   GTP + Uridine => GDP + H+ + UMP  (cytosol)
   Genes: WP_025407707.1

14. ATP:cytidine 5'-phosphotransferase (CYTDK1), EC 2.7.1.48
   ATP + Cytidine => ADP + CMP + H+  (cytosol)
   Genes: WP_025407707.1

15. Cytidine kinase (GTP) (CYTDK2), EC 2.7.1.48
   Cytidine + GTP => CMP + GDP + H+  (cytosol)
   Genes: WP_025407707.1

16. Cytidylate kinase (CMP) (CYTK1), EC 2.7.4.25
   ATP + CMP <=> ADP + CDP  (cytosol)
   Genes: WP_025407812.1 or WP_025408384.1

17. Nucleoside-diphosphate kinase (ATP:CDP) (NDPK3), EC 2.7.4.6
   ATP + CDP <=> ADP + CTP  (cytosol)
   Genes: WP_025408090.1

18. Nucleoside-triphosphatase (CTP) (NTP5), EC 3.6.1.5
   CTP + H2O => CDP + H+ + Phosphate  (cytosol)
   Genes: WP_025407782.1

19. Ribonucleoside-diphosphate reductase (CDP) (RNDR3), EC 1.17.4.1
   CDP + Reduced thioredoxin => DCDP + H2O + Oxidized thioredoxin  (cytosol)

20. Cytidylate kinase (dCMP) (CYTK2), EC 2.7.4.25
   ATP + DCMP <=> ADP + DCDP  (cytosol)
   Genes: WP_025407812.1 or WP_025408384.1

21. Nucleoside-diphosphate kinase (ATP:dCDP) (NDPK7), EC 2.7.4.6
   ATP + DCDP <=> ADP + DCTP  (cytosol)
   Genes: WP_025408090.1

22. DCTP deaminase (DCTPD), EC 3.5.4.13
   DCTP + H+ + H2O => DUTP + Ammonium  (cytosol)

23. DUTP diphosphatase (DUTPDP), EC 3.6.1.23
   DUTP + H2O => DUMP + H+ + Diphosphate  (cytosol)

24. Uridylate kinase (dUMP) (URIDK2r), EC 2.7.4.9
   ATP + DUMP <=> ADP + DUDP  (cytosol)
   Genes: WP_025407812.1 or WP_025408182.1 or WP_025408360.1

25. Nucleoside-diphosphate kinase (ATP:dUDP) (NDPK6), EC 2.7.4.6
   ATP + DUDP <=> ADP + DUTP  (cytosol)
   Genes: WP_025408090.1

26. Deoxyadenylate kinase (DADK), EC 2.7.4.3
   ATP + DAMP <=> ADP + DADP  (cytosol)
   Genes: WP_025408053.1 or WP_025408288.1

27. Nucleoside-diphosphate kinase (ATP:dADP) (NDPK8), EC 2.7.4.6
   ATP + DADP <=> ADP + DATP  (cytosol)
   Genes: WP_025408090.1

28. Diguanylate cyclase (DGUNC)
   2 GTP => 2 Diphosphate + Cyclic diguanosine monophosphate  (cytosol)
   Genes: WP_025408009.1 or WP_025408055.1

29. GTP amine hydrolysis (spontaneous) (GTPHs)
   GTP + H+ + H2O => Ammonium + XTP  (cytosol)
   Genes: none (spontaneous)

30. Nucleoside triphosphate pyrophosphorylase (xtp) (NTPP11), EC 3.6.1.66
   H2O + XTP => H+ + Diphosphate + Xanthosine 5'-phosphate  (cytosol)
   Genes: WP_025407910.1

31. Guanine phosphoribosyltransferase (GUAPRT), EC 2.4.2.8
   Guanine + 5-Phospho-alpha-D-ribose 1-diphosphate => GMP + Diphosphate  (cytosol)
   Genes: WP_025407786.1 or WP_025408345.1

32. Guanylate kinase (GMP:ATP) (GK1), EC 2.7.4.8
   ATP + GMP <=> ADP + GDP  (cytosol)

33. Hypoxanthine phosphoribosyltransferase (Hypoxanthine) (HXPRT), EC 2.4.2.8
   Hypoxanthine + 5-Phospho-alpha-D-ribose 1-diphosphate => IMP + Diphosphate  (cytosol)
   Genes: WP_025407786.1

34. Linear diguanylate phosphodiesterase (LDGUNPD)
   H2O + 5-Phosphoguanylyl(3->5)guanosine => 2 GMP + H+  (cytosol)

35. Nucleoside-diphosphate kinase (ATP:GDP) (NDPK1), EC 2.7.4.6
   ATP + GDP <=> ADP + GTP  (cytosol)
   Genes: WP_025408090.1

36. Nucleoside-diphosphate kinase (ATP:UDP) (NDPK2), EC 2.7.4.6
   ATP + UDP <=> ADP + UTP  (cytosol)
   Genes: WP_025408090.1

37. Nicotinate-nucleotide adenylyltransferase (NNATr), EC 2.7.7.18
   ATP + H+ + Nicotinate D-ribonucleotide <=> Deamino-NAD+ + Diphosphate  (cytosol)
   Genes: WP_025408350.1

38. 5'-nucleotidase (dCMP) (NTD3), EC 3.1.3.89
   DCMP + H2O => Deoxycytidine + Phosphate  (cytosol)

39. Deoxycytidine deaminase (DCYTD), EC 3.5.4.5
   Deoxycytidine + H+ + H2O => Deoxyuridine + Ammonium  (cytosol)
   Genes: WP_025408215.1 or WP_041178914.1

40. Deoxyuridine phosphorylase (DURIPP), EC 2.4.2.4
   Deoxyuridine + Phosphate <=> 2-Deoxy-D-ribose 1-phosphate + Uracil  (cytosol)

41. Purine-nucleoside phosphorylase (Deoxyadenosine) (PUNP2), EC 2.4.2.1
   Deoxyadenosine + Phosphate <=> 2-Deoxy-D-ribose 1-phosphate + Adenine  (cytosol)

42. Adenine phosphoribosyltransferase (ADPT), EC 2.4.2.8
   Adenine + 5-Phospho-alpha-D-ribose 1-diphosphate => AMP + Diphosphate  (cytosol)
   Genes: WP_025408345.1

43. Purine-nucleoside phosphorylase (Adenosine) (PUNP1), EC 2.4.2.1
   Adenosine + Phosphate <=> Adenine + Alpha-D-Ribose 1-phosphate  (cytosol)

44. Uracil phosphoribosyltransferase (UPPRT), EC 2.4.2.9
   5-Phospho-alpha-D-ribose 1-diphosphate + Uracil => Diphosphate + UMP  (cytosol)

45. Nucleoside-triphosphatase (dITP) (NTP11)
   DITP + H2O => DIDP + H+ + Phosphate  (cytosol)

46. Nucleoside-triphosphatase (GTP) (NTP3), EC 3.6.5.6
   GTP + H2O => GDP + H+ + Phosphate  (cytosol)
   Genes: WP_025407782.1

47. Ribonucleoside-diphosphate reductase (GDP) (RNDR2), EC 1.17.4.1
   GDP + Reduced thioredoxin => DGDP + H2O + Oxidized thioredoxin  (cytosol)

48. Nucleoside-diphosphate kinase (ATP:dGDP) (NDPK5), EC 2.7.4.6
   ATP + DGDP <=> ADP + DGTP  (cytosol)
   Genes: WP_025408090.1

49. Ribonucleoside triphosphate reductase  ATP (RNTR1), EC 1.17.4.2
   ATP + Reduced thioredoxin => DATP + H2O + Oxidized thioredoxin  (cytosol)

50. Xanthine phosphoribosyltransferase (XPPT), EC 2.4.2.8
   5-Phospho-alpha-D-ribose 1-diphosphate + Xanthine => Diphosphate + Xanthosine 5'-phosphate  (cytosol)
   Genes: WP_025407786.1

51. DTMP kinase (DTMPK), EC 2.7.4.9
   ATP + DTMP <=> ADP + DTDP  (cytosol)
   Genes: WP_025408360.1

52. Nucleoside-diphosphate kinase (ATP:dTDP) (NDPK4), EC 2.7.4.6
   ATP + DTDP <=> ADP + DTTP  (cytosol)
   Genes: WP_025408090.1

53. 5'-nucleotidase (dTMP) (NTD5), EC 3.1.3.89
   DTMP + H2O => Phosphate + Thymidine  (cytosol)

54. Thymidine kinase (ATP:thymidine) (TMDK1), EC 2.7.1.21
   ATP + Thymidine => ADP + DTMP + H+  (cytosol)
   Genes: WP_025408360.1